Viral life cycle - HIV-1 - Croceibacterium atlanticum
KEGG pathway aay03250
Organism: Croceibacterium atlanticum (Prokaryotes > Bacteria > Alphaproteobacteria > Croceibacterium)
Derived from the reference map by orthology, which does not show that the pathway is active here.
Class: Genetic Information Processing > Information processing in viruses

## Genes
* WYH_00267: Peptidyl-prolyl cis-trans isomerase cyp18 [K03767; EC 5.2.1.8]
